One subsystem of EMBL GEMs Roseobacter denitrificans OCh 114, a genome-scale metabolic model of Roseobacter denitrificans OCh 114: 21 reactions and 24 genes.
The model file names no subsystems; reactions are grouped by the subsystem or pathway that their identifiers have in BiGG, VMH, KEGG or MetaCyc, so a group may be only a fragment of its pathway.

reaction | equation | compartment | EC | gene rule | PMID
Enolase | D-Glycerate 2-phosphate <=> H2O + Phosphoenolpyruvate | cytosol | 4.2.1.11 | WP_011569266.1 | -
Pyruvate kinase | ADP + H+ + Phosphoenolpyruvate => ATP + Pyruvate | cytosol | 2.7.1.40 | WP_011567294.1 or WP_011569165.1 | -
Pyruvate-ferredoxin oxidoreductase | CoA + Pyruvate + 2 Oxidized ferredoxin => Acetyl-CoA + CO2 + H+ + 2 Reduced ferredoxin | cytosol | 1.2.7.1, 1.2.7.11 | - | -
Fructose-bisphosphate aldolase | D-Fructose 1,6-bisphosphate <=> Dihydroxyacetone phosphate + Glyceraldehyde 3-phosphate | cytosol | 4.1.2.13 | WP_011566569.1 or WP_044033078.1 | -
Triose-phosphate isomerase | Dihydroxyacetone phosphate <=> Glyceraldehyde 3-phosphate | cytosol | 5.3.1.1 | WP_011569097.1 or WP_011569142.1 or WP_011569716.1 | -
Fructose 6-phosphate aldolase | D-Fructose 6-phosphate <=> Dihydroxyacetone + Glyceraldehyde 3-phosphate | cytosol | 4.1.2 | - | -
Glyceraldehyde-3-phosphate dehydrogenase | Glyceraldehyde 3-phosphate + NAD+ + Phosphate <=> 3-Phospho-D-glyceroyl phosphate + H+ + NADH | cytosol | 1.2.1.59 | WP_011569022.1 | -
Glyceraldehyde-3-phosphate dehydrogenase (NAD(P)+) (phosphorylating) | 3-Phospho-D-glyceroyl phosphate + H+ + NADPH => Glyceraldehyde 3-phosphate + NADP+ + Phosphate | cytosol | 1.2.1.59 | WP_011569022.1 | -
Phosphoglycerate kinase | 3-Phospho-D-glycerate + ATP <=> 3-Phospho-D-glyceroyl phosphate + ADP | cytosol | 2.7.2.3 | WP_011569142.1 | -
Fructose-bisphosphatase | D-Fructose 1,6-bisphosphate + H2O => D-Fructose 6-phosphate + Phosphate | cytosol | 3.1.3.11 | WP_011568711.1 | -
Glucose-6-phosphate isomerase | D-Glucose 6-phosphate <=> D-Fructose 6-phosphate | cytosol | 5.3.1.9 | WP_044033456.1 | -
Glycine-cleavage complex | NAD+ + Dihydrolipolprotein => H+ + NADH + Lipoylprotein | cytosol | 1.8.1.4 | WP_044032993.1 | -
Hexokinase (D-glucose:ATP) | ATP + D-Glucose => ADP + D-Glucose 6-phosphate + H+ | cytosol | 2.7.1.2 | WP_011568423.1 or WP_044033241.1 | -
PEPCK re | GTP + Oxaloacetate => CO2 + GDP + Phosphoenolpyruvate | cytosol | 4.1.1.32 | WP_011567637.1 | -
Phosphoglycerate mutase | D-Glycerate 2-phosphate <=> 3-Phospho-D-glycerate | cytosol | 5.4.2.12 | WP_011566681.1 or WP_011568001.1 or WP_011568976.1 | -
1,4-alpha-glucan branching enzyme (glycogen -> bglycogen) | Glycogen => Branching glycogen | cytosol | 2.4.1.18 | WP_011569017.1 | -
Glycogen phosphorylase | Branching glycogen + Phosphate => D-Glucose 1-phosphate | cytosol | 2.4.1.1 | WP_011569018.1 | -
Glucose-1-phosphate adenylyltransferase | ATP + D-Glucose 1-phosphate + H+ => ADPglucose + Diphosphate | cytosol | 2.7.7.27 | WP_011566716.1 or WP_011569016.1 | -
Glycogen synthase (ADPGlc) | ADPglucose => ADP + Glycogen + H+ | cytosol | 2.4.1.21 | WP_011569015.1 | -
Glycogen phosphorylase | Glycogen + Phosphate => D-Glucose 1-phosphate | cytosol | - | WP_011569018.1 | -
Glycogen debranching enzyme (bglycogen -> glycogen) | Branching glycogen => Glycogen | cytosol | 2.4.1.18 | WP_011569014.1 | -

Subsystem: Glycolysis / Gluconeogenesis